Glycolysis in Methanobrevibacter arboriphilus JCM 13429 = DSM 1125

Class: Carbohydrate degradation. Proteins placed by automatic annotation (unreviewed entries).

Sub-pathway: D-glyceraldehyde 3-phosphate from glycerone phosphate
Step 1 of 1: triose-phosphate isomerase (EC 5.3.1.1). Genes: tpiA (MBBAR_28c00320, A0A1V6N0T8)
  D-glyceraldehyde 3-phosphate = dihydroxyacetone phosphate [RHEA:18585]

Sub-pathway: pyruvate from D-glyceraldehyde 3-phosphate
Step 1 of 5: glyceraldehyde-3-phosphate dehydrogenase (phosphorylating) (EC 1.2.1.12); glyceraldehyde-3-phosphate dehydrogenase (NAD(P)(+)) (phosphorylating) (EC 1.2.1.59). Genes: gap (MBBAR_10c00950, A0A1V6N279)
  D-glyceraldehyde 3-phosphate + phosphate + NAD(+) = (2R)-3-phospho-glyceroyl phosphate + NADH + H(+) [RHEA:10300]
  D-glyceraldehyde 3-phosphate + phosphate + NADP(+) = (2R)-3-phospho-glyceroyl phosphate + NADPH + H(+) [RHEA:10296]
Step 2 of 5: phosphoglycerate kinase (EC 2.7.2.3). Genes: pgk2 (MBBAR_28c00330, A0A1V6N0L8)
  (2R)-3-phosphoglycerate + ATP = (2R)-3-phospho-glyceroyl phosphate + ADP [RHEA:14801]
Step 3 of 5: phosphoglycerate mutase (2,3-diphosphoglycerate-dependent) (EC 5.4.2.11); phosphoglycerate mutase (2,3-diphosphoglycerate-independent) (EC 5.4.2.12). Genes: apgM2 (MBBAR_31c00030, A0A1V6N031), apgM1 (MBBAR_1c01300, A0A1V6N568)
  (2R)-2-phosphoglycerate = (2R)-3-phosphoglycerate [RHEA:15901]
Step 4 of 5: phosphopyruvate hydratase (EC 4.2.1.11). Genes: eno (MBBAR_6c01710, A0A1V6N311)
  (2R)-2-phosphoglycerate = phosphoenolpyruvate + H2O [RHEA:10164]
